Pathway: Vitamin digestion and absorption - Peromyscus maniculatus bairdii (prairie deer mouse)
KEGG pathway pmav04977
Organism: Peromyscus maniculatus bairdii (prairie deer mouse) (Eukaryotes > Animals > Mammals > Rodents)
Projected from a reference pathway through KEGG orthologs, so not all of it need apply to this organism.
Only part of this genome's gene assignments is listed here.
Class: Organismal Systems > Digestive system

Interactions and regulation (reference wiring, genes placed by orthology):
  Cubn binds Amn.
  Cyanocobalamin/Methylcobalamin/Cobamide coenzyme binds Cubn.
  Cyanocobalamin/Methylcobalamin/Cobamide coenzyme binds Mmachc.
  Tcn2 binds Cyanocobalamin/Methylcobalamin/Cobamide coenzyme.
  Retinol binds Rbp2.

Genes:
  Lrat (102918491): phosphatidylcholine-retinol O-acyltransferase [K00678; EC 2.3.1.135]
  Btd (102912855): biotinidase [K01435; EC 3.5.1.12]
  Abcc1 (102913212): ATP-binding cassette, subfamily C (CFTR/MRP), member 1 [K05665; EC 7.6.2.3]
  Abcd4 (102925390): ATP-binding cassette, subfamily D (ALD), member 4 [K05678; EC 7.6.2.8]
  Apoa4 (102926090): apolipoprotein A-IV [K08760]
  Scarb1 (102921078): scavenger receptor class B, member 1 [K13885]
  Slc5a6 (102926382): solute carrier family 5 (sodium-dependent multivitamin transporter), member 6 [K14386]
  Apob (102908154): apolipoprotein B [K14462]
  Folh1 (102910537): glutamate carboxypeptidase II (folate hydrolase 1) [K14592; EC 3.4.17.21]
  Slc19a1 (102914618): solute carrier family 19 (folate transporter), member 1 [K14609]
  Slc19a2 (102913263): solute carrier family 19 (thiamine transporter), member 2/3 [K14610]
  102919030: solute carrier family 23 (nucleobase transporter), member 1 [K14611]
  Slc23a1 (102928458): solute carrier family 23 (nucleobase transporter), member 1 [K14611]
  Slc46a1 (102906395): MFS transporter, PCFT/HCP family, solute carrier family 46 (folate transporter), member 1 [K14613]
  Cubn (102924255): cubilin [K14616]
  Lmbrd1 (102918964): LMBR1 domain-containing protein 1 [K14617]
  Mmachc (102921057): cyanocobalamin reductase (cyanide-eliminating) / alkylcobalamin dealkylase [K14618; EC 1.16.1.6, 2.5.1.151]
  Tcn2 (102910619): transcobalamin-2 [K14619]
  Slc52a3 (102927652): riboflavin transporter 2 [K14620]
  Plb1 (102913944): phospholipase B1, membrane-associated [K14621; EC 3.1.1.4, 3.1.1.5]
  Rbp2 (102908632): retinol binding protein 2 [K14622]
  Amn (102928448): protein amnionless [K18259]
